Organism: Mesorhizobium tamadayense. Proteins placed by automatic annotation (unreviewed entries).

Sub-pathway: glycine from L-serine
Step 1 of 1: glycine hydroxymethyltransferase (EC 2.1.2.1). Genes: glyA (EH240_35635, A0A3P3ENT5), glyA (EH240_30040, A0A3P3F3L3), glyA (EH240_16575, A0A3P3FQT3)
  (6R)-5,10-methylene-5,6,7,8-tetrahydrofolate + glycine + H2O = (6S)-5,6,7,8-tetrahydrofolate + L-serine [RHEA:15481]

Pathway: glycine biosynthesis (amino-acid biosynthesis) in Mesorhizobium tamadayense.
